Ribosome 50S subunit in Sneathiella aquimaris 216LB-ZA1-12

Genome GCF_026409565.1 (Alphaproteobacteria); 31 of 33 orthologous groups present.

- RplA, Ribosomal protein L1 (COG0081): OIR97_RS13290 (WP_169546498.1, 230 aa)
- RplB, Ribosomal protein L2 (COG0090): OIR97_RS13225 (WP_169546177.1, 278 aa)
- RplD, Ribosomal protein L4 (COG0088): OIR97_RS13235 (WP_169546179.1, 206 aa)
- RplE, Ribosomal protein L5 (COG0094): OIR97_RS13180 (WP_169546199.1, 182 aa)
- RplF, Ribosomal protein L6P/L9E (COG0097): OIR97_RS13165 (WP_169546166.1, 177 aa)
- RplI, Ribosomal protein L9 (COG0359): OIR97_RS07460 (WP_169544942.1, 193 aa)
- RplJ, Ribosomal protein L10 (COG0244): OIR97_RS13285 (WP_169546497.1, 169 aa)
- RplK, Ribosomal protein L11 (COG0080): OIR97_RS13295 (WP_169546499.1, 142 aa)
- RplL, Ribosomal protein L7/L12 (COG0222): OIR97_RS13280 (WP_169546496.1, 125 aa)
- RplM, Ribosomal protein L13 (COG0102): OIR97_RS07160 (WP_169544891.1, 154 aa)
- RplN, Ribosomal protein L14 (COG0093): OIR97_RS13190 (WP_169546170.1, 122 aa)
- RplO, Ribosomal protein L15 (COG0200): OIR97_RS13145 (WP_169546162.1, 159 aa)
- RplP, Ribosomal protein L16/L10AE (COG0197): OIR97_RS13205 (WP_169546173.1, 139 aa)
- RplQ, Ribosomal protein L17 (COG0203): OIR97_RS13115 (WP_169546157.1, 144 aa)
- RplR, Ribosomal protein L18 (COG0256): OIR97_RS13160 (WP_169546165.1, 120 aa)
- RplS, Ribosomal protein L19 (COG0335): OIR97_RS02575 (WP_169544148.1, 128 aa)
- RplT, Ribosomal protein L20 (COG0292): OIR97_RS16915 (WP_169543390.1, 120 aa)
- RplV, Ribosomal protein L22 (COG0091): OIR97_RS13215 (WP_169546175.1, 126 aa)
- RplW, Ribosomal protein L23 (COG0089): OIR97_RS13230 (WP_169546178.1, 97 aa)
- RplX, Ribosomal protein L24 (COG0198): OIR97_RS13185 (WP_169546169.1, 107 aa)
- RplY, Ribosomal protein L25 (general stress protein Ctc) (COG1825): OIR97_RS15060 (WP_169543061.1, 212 aa)
- RpmA, Ribosomal protein L27 (COG0211): OIR97_RS02815 (WP_169544194.1, 85 aa), OIR97_RS13270 (WP_169546495.1, 1394 aa)
- RpmB, Ribosomal protein L28 (COG0227): OIR97_RS04985 (WP_169544492.1, 95 aa)
- RpmC, Ribosomal protein L29 (COG0255): OIR97_RS13200 (WP_169546172.1, 63 aa)
- RpmD, Ribosomal protein L30/L7E (COG1841): OIR97_RS13150 (WP_219821766.1, 62 aa)
- RpmE, Ribosomal protein L31 (COG0254): OIR97_RS14670 (WP_169542991.1, 73 aa)
- RpmF, Ribosomal protein L32 (COG0333): OIR97_RS07080 (WP_169544880.1, 61 aa)
- RpmG, Ribosomal protein L33 (COG0267): OIR97_RS06760 (WP_169544820.1, 55 aa)
- RpmH, Ribosomal protein L34 (COG0230): OIR97_RS16380 (WP_169543294.1, 44 aa)
- RpmI, Ribosomal protein L35 (COG0291): OIR97_RS16920 (WP_169543391.1, 65 aa)
- RpmJ, Ribosomal protein L36 (COG0257): OIR97_RS06185 (WP_169544712.1, 41 aa)
Not found in this genome: RplC (COG0087), RplU (COG0261)
